Clusters of the STRING functional association network
Organism: Bacillus glycinifermentans

Mixed, incl. Terpenoid backbone biosynthesis, and UVR domain: ispE, ctsR, mcsA, mcsB, clpC, radA, disA, yacL, ispD, ispF, BGLY_0101, cysS, mrnC, yacO, BGLY_0106, BGLY_0107, uppS, dxr, hepT, menG, hepS, mtrB, hupA, dxs, ispAB, ispG, ispH
Mixed, incl. Amino acid:sodium symporter activity, and Sodium:neurotransmitter symporter: glnT, BGLY_0379, putP, BGLY_0383, yhdH, yocR, yocS, BGLY_3045, BGLY_3047, cstA, putP-2
Amino acid:sodium symporter activity, and Sodium:neurotransmitter symporter: glnT, yhdH, BGLY_3045, BGLY_3047, cstA, putP-2
Terpenoid backbone biosynthesis, and Histone-like DNA-binding protein: ispE, ispD, ispF, uppS, dxr, hepT, menG, hepS, mtrB, hupA, dxs, ispAB, ispG, ispH
Isoprene biosynthesis: ispE, ispD, ispF, dxr, dxs, ispG, ispH
Mixed, incl. Glutathione metabolism, and Na+/H+ antiporter, NhaC-like, C-terminal: ggt, yuiF, BGLY_3770, pepA, yuiD, BGLY_4432, ywcE
Mixed, incl. Purine nucleobase metabolic process, and Chromate transport: BGLY_1707, BGLY_1708, BGLY_1709, BGLY_1712, BGLY_2141, BGLY_2772, BGLY_3046, BGLY_3661, BGLY_3813, BGLY_3814, pucG, BGLY_3816, BGLY_3817, BGLY_3831, BGLY_3832, BGLY_3833, BGLY_3834, BGLY_3835, BGLY_3836, BGLY_3838, BGLY_3839, BGLY_3840, BGLY_4250, BGLY_4251, ywrD, ywrC, ywrB, ywrA
Purine nucleobase metabolic process, and Amidohydrolase family: BGLY_2141, BGLY_2772, BGLY_3046, BGLY_3813, BGLY_3814, pucG, BGLY_3816, BGLY_3817, BGLY_3831, BGLY_3832, BGLY_3833, BGLY_3834, BGLY_3835, BGLY_3836, BGLY_3838, BGLY_3839, BGLY_3840
Hypoxanthine catabolic process: BGLY_3831, BGLY_3832, BGLY_3833, BGLY_3834, BGLY_3835, BGLY_3836
Allantoin metabolic process: BGLY_3046, BGLY_3813, BGLY_3814, pucG, BGLY_3816
Chromate transport, and Gamma-glutamyltranspeptidase: BGLY_4251, ywrD, ywrC, ywrB, ywrA
Mixed, incl. Lactate metabolic process, and Lactate transport: lctP, BGLY_0956, BGLY_1704, BGLY_1705, fni, BGLY_3125, BGLY_3126, BGLY_3128, BGLY_3129, lutC, lutB, lutA, yvfI, lutP
Mixed, incl. CAP domain, and FAD binding domain: BGLY_0956, BGLY_1704, BGLY_1705, BGLY_3128, BGLY_3129
LUD domain, and Lactate transport: lctP, lutC, lutB, lutA, yvfI
Mixed, incl. Degradation of aromatic compounds, and Luciferase-like domain: yceB, BGLY_0506, BGLY_0507, BGLY_0508, pxpA, ycsG, BGLY_0512, BGLY_0513, BGLY_0514, kipR, BGLY_0516, BGLY_0674, BGLY_0877, yvaP, BGLY_0879, yfiE, ssuB, ssuA, ssuC, ssuD, BGLY_1382, BGLY_2528, BGLY_2529, BGLY_2530, yodF, BGLY_3063, BGLY_3064, bmrR1, bmrR2, BGLY_3067, hpaB, BGLY_3131, BGLY_3606, BGLY_3607, ytlA, ytlC, ytlD, BGLY_4052, yvbW, ywhB, BGLY_4393, BGLY_4394, BGLY_4395, BGLY_4396, BGLY_4397, BGLY_4398, BGLY_4399, BGLY_4400, ywcH, BGLY_4427
Mixed, incl. Degradation of aromatic compounds, and Luciferase-like domain: yceB, BGLY_0506, BGLY_0507, BGLY_0508, pxpA, ycsG, BGLY_0512, BGLY_0513, BGLY_0514, kipR, BGLY_0516, BGLY_0674, BGLY_0877, yvaP, BGLY_0879, yfiE, ssuB, ssuA, ssuC, ssuD, BGLY_1382, BGLY_2528, BGLY_2529, BGLY_2530, yodF, hpaB, BGLY_3131, BGLY_3606, BGLY_3607, ytlA, ytlC, ytlD, BGLY_4052, yvbW, ywhB, BGLY_4393, BGLY_4394, BGLY_4395, BGLY_4396, BGLY_4397, BGLY_4398, BGLY_4399, BGLY_4400, ywcH, BGLY_4427
Mixed, incl. Degradation of aromatic compounds, and Cyclophilin-like domain superfamily: BGLY_0506, BGLY_0507, BGLY_0508, pxpA, ycsG, BGLY_0512, BGLY_0513, BGLY_0514, kipR, BGLY_0516, BGLY_0674, BGLY_0877, yvaP, BGLY_0879, yfiE, BGLY_1382, BGLY_2528, BGLY_2529, BGLY_2530, yodF, hpaB, ywhB, BGLY_4393, BGLY_4394, BGLY_4395, BGLY_4396, BGLY_4397, BGLY_4398, BGLY_4399, BGLY_4400
Mixed, incl. Degradation of aromatic compounds, and Dioxygenase: BGLY_0674, BGLY_0877, yvaP, BGLY_0879, yfiE, BGLY_1382, BGLY_2528, BGLY_2529, BGLY_2530, yodF, hpaB, ywhB, BGLY_4393, BGLY_4394, BGLY_4395, BGLY_4396, BGLY_4397, BGLY_4398, BGLY_4399, BGLY_4400
Mixed, incl. Dioxygenase, and Dienelactone hydrolase: BGLY_0674, BGLY_1382, BGLY_2528, BGLY_2529, BGLY_2530, yodF
Degradation of aromatic compounds, and Bacterial transcriptional regulator: hpaB, ywhB, BGLY_4393, BGLY_4394, BGLY_4395, BGLY_4396, BGLY_4397, BGLY_4398, BGLY_4399, BGLY_4400
Xylene degradation: ywhB, BGLY_4396, BGLY_4397, BGLY_4398, BGLY_4400
Polyprenyl synthetase, conserved site, and Prenyltransferase activity: uppS, hepT, menG, hepS, ispAB
Mixed, incl. Cyclophilin-like domain superfamily, and NRAMP family: BGLY_0506, BGLY_0507, BGLY_0508, pxpA, ycsG, BGLY_0512, BGLY_0513, BGLY_0514, kipR, BGLY_0516
Cyclophilin-like domain superfamily, and NRAMP family: pxpA, ycsG, BGLY_0512, BGLY_0513, BGLY_0514
Mixed, incl. Luciferase-like domain, and Sulfur metabolism: yceB, ssuB, ssuA, ssuC, ssuD, BGLY_3131, BGLY_3606, BGLY_3607, ytlA, ytlC, ytlD, BGLY_4052, yvbW, ywcH, BGLY_4427
Mixed, incl. Sulfur metabolism, and Peptidase S9, serine active site: ssuB, ssuA, ssuC, ssuD, BGLY_3131, BGLY_3606, BGLY_3607, ytlA, ytlC, ytlD
Alkanesulfonate catabolic process, and Sulfur metabolism: ssuB, ssuA, ssuC, ssuD, BGLY_3131
Mixed, incl. Peptidase S9, serine active site, and PUA-like superfamily: BGLY_3606, BGLY_3607, ytlA, ytlC, ytlD
Mixed, incl. Flavin reductase like domain, and Uncharacterized protein conserved in bacteria (DUF2200): BGLY_3063, BGLY_3064, bmrR1, bmrR2, BGLY_3067
Mixed, incl. Helix-turn-helix, HxlR type, and Nitroreductase: BGLY_0013, gntT, BGLY_0015, BGLY_0016, yaaH, BGLY_0021, tadA, BGLY_0219, BGLY_0240, BGLY_0241, BGLY_2133, BGLY_2299, BGLY_2524, BGLY_2525, yodB, yodC, BGLY_4525, BGLY_4526, BGLY_4527
Mostly uncharacterized, incl. Peptidase M29, and Adenosine deaminase activity: BGLY_0013, gntT, BGLY_0015, BGLY_0016, yaaH, BGLY_0021, tadA, BGLY_0240, BGLY_0241, BGLY_2133, BGLY_4525, BGLY_4526, BGLY_4527
Mixed, incl. Adenosine deaminase activity, and Chitinase II: yaaH, BGLY_0021, tadA, BGLY_0240, BGLY_0241, BGLY_2133
Helix-turn-helix, HxlR type, and Nitroreductase: BGLY_2299, BGLY_2524, BGLY_2525, yodB, yodC
Mixed, incl. Major facilitator superfamily, and NUDIX domain: BGLY_0226, BGLY_0372, ydaO, BGLY_0622, ydgK, BGLY_0776, BGLY_0777, BGLY_0886, BGLY_0887, BGLY_0888, BGLY_0889, BGLY_0892, BGLY_0893, yhbJ, yhcA, BGLY_0982, BGLY_0983, BGLY_0984, BGLY_0985, BGLY_0986, yhcH, yhcI, BGLY_1336, BGLY_1337, BGLY_1338, BGLY_1339, ykoX, BGLY_2152, BGLY_2398, BGLY_2399, BGLY_2400, BGLY_2401, BGLY_3482, BGLY_3483, BGLY_3655, gbsB, gbsA, BGLY_3660, BGLY_3916, BGLY_3953, BGLY_3954, BGLY_3955, BGLY_3956, BGLY_4146, BGLY_4303, BGLY_4519, BGLY_4520, BGLY_4521, ywoD, BGLY_4523, BGLY_4524, yxkD
Mixed, incl. Major facilitator superfamily, and NUDIX domain: BGLY_0226, BGLY_0372, BGLY_0622, ydgK, BGLY_0776, BGLY_0777, BGLY_0886, BGLY_0887, BGLY_0888, BGLY_0889, BGLY_0892, BGLY_0893, yhbJ, yhcA, BGLY_0982, BGLY_0983, BGLY_0984, BGLY_0985, BGLY_0986, yhcH, yhcI, BGLY_1336, BGLY_1337, BGLY_1338, BGLY_1339, ykoX, BGLY_2152, BGLY_2398, BGLY_2399, BGLY_2400, BGLY_2401, BGLY_3482, BGLY_3483, BGLY_3655, gbsB, gbsA, BGLY_3660, BGLY_3916, BGLY_4146, BGLY_4303, BGLY_4519, BGLY_4520, BGLY_4521, ywoD, BGLY_4523, BGLY_4524
Mixed, incl. Major facilitator superfamily, and NUDIX domain: BGLY_0226, BGLY_0372, BGLY_0622, ydgK, BGLY_0776, BGLY_0777, BGLY_0886, BGLY_0887, BGLY_0888, BGLY_0889, BGLY_0892, BGLY_0893, yhbJ, yhcA, BGLY_0982, BGLY_0983, BGLY_0984, BGLY_0985, BGLY_0986, yhcH, yhcI, BGLY_1336, BGLY_1337, BGLY_1338, BGLY_1339, BGLY_2152, BGLY_2398, BGLY_2399, BGLY_2400, BGLY_2401, BGLY_3482, BGLY_3483, BGLY_3916, BGLY_4146, BGLY_4303, BGLY_4519, BGLY_4520, BGLY_4521, ywoD, BGLY_4523, BGLY_4524
Mixed, incl. Drug resistance transporter EmrB-like, and Major facilitator superfamily: BGLY_0226, BGLY_0372, BGLY_0622, ydgK, BGLY_0776, BGLY_0777, BGLY_1336, BGLY_1337, BGLY_1338, BGLY_1339, BGLY_2152, BGLY_3482, BGLY_3483, BGLY_3916, BGLY_4146, BGLY_4303, BGLY_4519, BGLY_4520, BGLY_4521, ywoD, BGLY_4523, BGLY_4524
Drug resistance transporter EmrB-like, and Suppression of phagosomal maturation: BGLY_0226, BGLY_0372, BGLY_0622, ydgK, BGLY_0776, BGLY_0777, BGLY_1336, BGLY_1337, BGLY_1338, BGLY_1339, BGLY_2152, BGLY_3482, BGLY_3483, BGLY_3916, BGLY_4146, BGLY_4303
Mixed, incl. Drug resistance transporter EmrB-like, and HlyD family secretion protein: BGLY_0226, BGLY_0372, BGLY_0776, BGLY_0777, BGLY_2152, BGLY_3482, BGLY_3483, BGLY_3916, BGLY_4146, BGLY_4303
Drug resistance transporter EmrB-like, and HlyD family secretion protein: BGLY_2152, BGLY_3482, BGLY_3483, BGLY_3916, BGLY_4303
